LPS O-antigen biosynthesis in Luteimonas gilva

Class: Bacterial outer membrane biogenesis. Proteins placed by automatic annotation (unreviewed entries).

Member: dTDP-4-dehydrorhamnose reductase (EC 1.1.1.133). Genes: rfbD (FCE95_12850, A0A4V5ZQ17)
  dTDP-beta-L-rhamnose + NADP(+) = dTDP-4-dehydro-beta-L-rhamnose + NADPH + H(+) [RHEA:21796]
